L-phenylalanine biosynthesis in Xanthomarina gelatinilytica

Class: Amino-acid biosynthesis. Proteins placed by automatic annotation (unreviewed entries).

Sub-pathway: phenylpyruvate from prephenate
Step 1 of 1: prephenate dehydratase (EC 4.2.1.51). Genes: D778_02273 (M7ND15)
  prephenate + H(+) = 3-phenylpyruvate + CO2 + H2O [RHEA:21648]
